Organism: Brachypodium distachyon

Inferred computationally, by protein orthology, from the curated rice pathway; names of forms and residue numbers follow that pathway's proteins.

Steps in order:

(1) threonine ammonia-lyase
Inputs: L-Thr
Outputs: 2OBUTA + NH3
Location: cytosol
Catalyst: Homologues of cysteine synthase (LOC_OS03G50510.1), threonine deaminase activity (EC 4.3.1.19)
Where:
  L-Thr = L-threonine zwitterion
  2OBUTA = 2-oxobutanoate
  Homologues of cysteine synthase (LOC_OS03G50510.1) = any of LOC100823181, LOC100838038
Leads to: step 2

(2) acetolactate synthase
Inputs: 2OBUTA + PYR
Outputs: 2-aceto-2-hydroxy-butyrate + CO2
Location: cytosol
Catalyst: acetolactate synthase, acetolactate synthase activity (EC 2.2.1.6)
Where:
  PYR = pyruvate
  2-aceto-2-hydroxy-butyrate = (S)-2-acetyl-2-hydroxybutanoic acid
  acetolactate synthase = any of LOC100821636, LOC100833289, LOC100828918, LOC100838649, LOC100823787, BRADI_1g16660v3, LOC100835895, LOC100821811, LOC100828933
Leads to: step 3

(3) ketol-acid reductoisomerase
Inputs: 2-aceto-2-hydroxy-butyrate + NADPH + H+
Outputs: 2,3-dihydroxy-3-methylvalerate + NADP+
Location: cytosol
Catalyst: ketol-acid reductoisomerase, ketol-acid reductoisomerase activity (EC 1.1.1.86)
Where:
  2,3-dihydroxy-3-methylvalerate = (2R,3R)-2,3-dihydroxy-3-methylpentanoic acid
  ketol-acid reductoisomerase = any of LOC100833488, LOC100834797
Leads to: step 4

(4) dihydroxy-acid dehydratase
Inputs: 2,3-dihydroxy-3-methylvalerate
Outputs: 2-keto-3-methyl-valerate + H2O
Location: cytosol
Catalyst: LOC100829216, dihydroxy-acid dehydratase activity (EC 4.2.1.9)
Where:
  2-keto-3-methyl-valerate = (S)-3-methyl-2-oxovaleric acid
Leads to: step 5

(5) branched-chain amino acid aminotransferase
Inputs: 2-keto-3-methyl-valerate + L-Glu
Outputs: L-Ile + 2OG
Location: cytosol
Catalyst: branched-chain-amino-acid transaminase, branched-chain-amino-acid:2-oxoglutarate transaminase activity (EC 2.6.1.42)
Where:
  L-Glu = L-glutamate(1-)
  L-Ile = L-isoleucine zwitterion
  2OG = 2-oxoglutarate(2-)
  branched-chain-amino-acid transaminase = any of LOC100837096, LOC100829265, LOC100837615

Participating genes (17): BRADI_1g16660v3, LOC100821636, LOC100821811, LOC100823181, LOC100823787, LOC100828918, LOC100828933, LOC100829216, LOC100829265, LOC100833289, LOC100833488, LOC100834797, LOC100835895, LOC100837096, LOC100837615, LOC100838038, LOC100838649

These steps make up the pathway: Isoleucine biosynthesis from threonine
Plant Reactome R-BDI-1119460; GO: L-isoleucine biosynthetic process (GO:1901705)

Parent pathway: Amino acid biosynthesis